Phosphotransferase system (PTS) - Candidatus Nitrosoglobus terrae
KEGG pathway ntt02060
Organism: Candidatus Nitrosoglobus terrae (Prokaryotes > Bacteria > other Gammaproteobacteria > Nitrosoglobus)
Genes are placed on KEGG's reference pathway by orthology. The organism may not use every step.
Class: Environmental Information Processing > Membrane transport

The phosphoenolpyruvate (PEP)-dependent phosphotransferase system (PTS) is a major mechanism used by bacteria for uptake of carbohydrates, particularly hexoses, hexitols, and disaccharides, where the source of energy is from PEP. The PTS consists of two general components, enzyme I (EI) and histidine phosphocarrier protein (HPr), and of membrane-bound sugar specific permeases (enzymes II). Each enzyme II (EII) complex consists of one or two hydrophobic integral membrane domains (domains C and D) and two hydrophilic domains (domains A and B). EII complexes may exist as distinct proteins or as a single multidomain protein. The PTS catalyzes the uptake of carbohydrates and their conversion into their respective phosphoesters during transport. There are four successive phosphoryl transfers in the PTS. Initial autophosphorylation of EI, using PEP as a substrate, is followed by transfer of the phosphoryl group from EI to HPr. EIIA catalyzes the self-phosphoryl transfer from HPr after which the phosphoryl group is transferred to histidine or cysteine residues of EIIB. The sugar is transported through the membrane-bound EIIC and is phosphorylated by the appropriate sugar-specific EIIB.

## Interactions and regulation (reference wiring, genes placed by orthology)
* TAO_1629 [ptsI] activates TAO_1628 [ptsH] by phosphorylation.
* TAO_1628 [ptsH] activates TAO_1627 [manXa] by phosphorylation.
* TAO_1627 [manXa] is linked to D-Mannose 6-phosphate (relation type not given).
* D-Mannose is linked to TAO_1627 [manXa] (relation type not given).
* Nitrogen is linked to TAO_1624 [ptsN] (relation type not given).

## Genes
* TAO_1629: phosphoenolpyruvate-protein phosphotransferase [K08483; EC 2.7.3.9]
* TAO_1628: phosphocarrier protein HPr [K02784]
* TAO_1627: PTS system fructose subfamily IIA component [K02793; EC 2.7.1.191]
* TAO_0466: phosphoenolpyruvate-protein phosphotransferase [K08484; EC 2.7.3.9]
* TAO_1624: PTS IIA-like nitrogen-regulatory protein PtsN [K02806; EC 2.7.1.-]
